# Cellular respiration > oxidative phosphorylation > NADH dehydrogenase complex > non-core modules > alpha subcomplex

Organism: Triticum aestivum
Source: MapMan bin assignment (PLAZA 5.0)

Cellular respiration > oxidative phosphorylation > NADH dehydrogenase complex > non-core modules > alpha subcomplex > component NDUFA1 (2):
- LOC123182384 (NADH dehydrogenase [ubiquinone] 1 alpha subcomplex subunit 1)
- LOC123060260 (NADH dehydrogenase [ubiquinone] 1 alpha subcomplex subunit 1)

Cellular respiration > oxidative phosphorylation > NADH dehydrogenase complex > non-core modules > alpha subcomplex > component NDUFA13 (3):
- LOC123084924 (NADH dehydrogenase [ubiquinone] 1 alpha subcomplex subunit 13-B)
- LOC123093159 (NADH dehydrogenase [ubiquinone] 1 alpha subcomplex subunit 13-B)
- LOC123098431 (NADH dehydrogenase [ubiquinone] 1 alpha subcomplex subunit 13-B)

Cellular respiration > oxidative phosphorylation > NADH dehydrogenase complex > non-core modules > alpha subcomplex > component NDUFA2 (3):
- LOC123045213 (NADH dehydrogenase [ubiquinone] 1 alpha subcomplex subunit 2)
- LOC123053046 (NADH dehydrogenase [ubiquinone] 1 alpha subcomplex subunit 2)
- LOC123188958 (NADH dehydrogenase [ubiquinone] 1 alpha subcomplex subunit 2)

Cellular respiration > oxidative phosphorylation > NADH dehydrogenase complex > non-core modules > alpha subcomplex > component NDUFA3 (3):
LOC123065360, TraesCS1B03G1036600, TraesCS1D03G0861500

Cellular respiration > oxidative phosphorylation > NADH dehydrogenase complex > non-core modules > alpha subcomplex > component NDUFA5 (3):
- LOC123085685 (probable NADH dehydrogenase [ubiquinone] 1 alpha subcomplex subunit 5, mitochondrial)
- LOC123092318 (probable NADH dehydrogenase [ubiquinone] 1 alpha subcomplex subunit 5, mitochondrial)
- TraesCS4D03G0453700

Cellular respiration > oxidative phosphorylation > NADH dehydrogenase complex > non-core modules > alpha subcomplex > component NDUFA6 (2):
LOC123044029, TraesCS2A03G0300800

Cellular respiration > oxidative phosphorylation > NADH dehydrogenase complex > non-core modules > alpha subcomplex > component NDUFA7 (3):
LOC123062142 LOC123079258 TraesCS3B03G0849300

Cellular respiration > oxidative phosphorylation > NADH dehydrogenase complex > non-core modules > alpha subcomplex > component NDUFA8 (2):
LOC123097757, LOC123085595

Cellular respiration > oxidative phosphorylation > NADH dehydrogenase complex > non-core modules > alpha subcomplex > component NDUFA9 (3):
LOC123139849, LOC123128974, LOC123146143

Cellular respiration > oxidative phosphorylation > NADH dehydrogenase complex > non-core modules > alpha subcomplex > component NDUFA12 (2):
LOC123050860, LOC123126573

Identifier: 2.4.1.4.1
Parent bin: Cellular respiration > oxidative phosphorylation > NADH dehydrogenase complex > non-core modules
Child terms with annotated genes: Cellular respiration > oxidative phosphorylation > NADH dehydrogenase complex > non-core modules > alpha subcomplex > component NDUFA1 (2); Cellular respiration > oxidative phosphorylation > NADH dehydrogenase complex > non-core modules > alpha subcomplex > component NDUFA13 (3); Cellular respiration > oxidative phosphorylation > NADH dehydrogenase complex > non-core modules > alpha subcomplex > component NDUFA2 (3); Cellular respiration > oxidative phosphorylation > NADH dehydrogenase complex > non-core modules > alpha subcomplex > component NDUFA3 (3); Cellular respiration > oxidative phosphorylation > NADH dehydrogenase complex > non-core modules > alpha subcomplex > component NDUFA5 (3); Cellular respiration > oxidative phosphorylation > NADH dehydrogenase complex > non-core modules > alpha subcomplex > component NDUFA6 (2); Cellular respiration > oxidative phosphorylation > NADH dehydrogenase complex > non-core modules > alpha subcomplex > component NDUFA7 (3); Cellular respiration > oxidative phosphorylation > NADH dehydrogenase complex > non-core modules > alpha subcomplex > component NDUFA8 (2); Cellular respiration > oxidative phosphorylation > NADH dehydrogenase complex > non-core modules > alpha subcomplex > component NDUFA9 (3); Cellular respiration > oxidative phosphorylation > NADH dehydrogenase complex > non-core modules > alpha subcomplex > component NDUFA12 (2)
